Dorso-ventral axis formation - Thunnus thynnus (Atlantic bluefin tuna)
KEGG pathway tty04320
Organism: Thunnus thynnus (Atlantic bluefin tuna) (Eukaryotes > Animals > Fishes > other Teleostei)
Genes are placed on KEGG's reference pathway by orthology. The organism may not use every step.
Class: Organismal Systems > Development and regeneration

[Interactions and regulation (reference wiring, genes placed by orthology)]
egfra/137173427 [EGFR] activates grb2b.
sos2/137180451 [SOS] binds grb2b.
kras/zgc:55558 binds grb2b.
kras/zgc:55558 activates braf.
braf phosphorylates map2k1.
map2k1 phosphorylates mapk3/mapk1.
mapk3/mapk1 phosphorylates ets1.
mapk3/mapk1 inhibits etv6.

[Genes]
piwil2 (137192677): aubergine [K02156]
piwil1 (137193422): aubergine [K02156]
fmn2b (137172633): formin 2 [K02184]
fmn2a (137197197): formin 2 [K02184]
notch1a (137170376): Notch 1 [K02599]
137201294: Notch 1 [K02599]
cpeb1b (137175961): cytoplasmic polyadenylation element-binding protein [K02602]
cpeb2 (137188173): cytoplasmic polyadenylation element-binding protein [K02602]
137189143: cytoplasmic polyadenylation element-binding protein [K02602]
cpeb4b (137195817): cytoplasmic polyadenylation element-binding protein [K02602]
cpeb3 (137196698): cytoplasmic polyadenylation element-binding protein [K02602]
ets1 (137185843): C-ets-1 [K02678]
137180451: son of sevenless [K03099]
sos2 (137199408): son of sevenless [K03099]
etv6 (137175902): ETS translocation variant 6/7 [K03211]
137173427: epidermal growth factor receptor [K04361; EC 2.7.10.1]
egfra (137194347): epidermal growth factor receptor [K04361; EC 2.7.10.1]
grb2b (137201275): (RefSeq) growth factor receptor-bound protein 2b [K04364]
braf (137176313): B-Raf proto-oncogene serine/threonine-protein kinase [K04365; EC 2.7.11.1]
map2k1 (137183098): mitogen-activated protein kinase kinase 1 [K04368; EC 2.7.12.2]
mapk3 (137168500): mitogen-activated protein kinase 1/3 [K04371; EC 2.7.11.24]
mapk1 (137168993): mitogen-activated protein kinase 1/3 [K04371; EC 2.7.11.24]
kras (137182850): (RefSeq) GTPase KRas isoform X1 [K07827]
zgc:55558 (137200844): (RefSeq) GTPase KRas [K07827]
notch2 (137187932): Notch 2 [K20994]
notch3 (137168399): Notch 3 [K20995]
